MapMan bin: RNA processing > pre-RNA splicing > U2-type-intron-specific major spliceosome > U2 small nuclear ribonucleoprotein particle (snRNP) > pre-mRNA splicing factor (SPF31)
Species: Lotus japonicus
Database: MapMan bin assignment (MapMan store resource 543)
Identifier: 16.1.1.2.6
Parent bin: RNA processing > pre-RNA splicing > U2-type-intron-specific major spliceosome > U2 small nuclear ribonucleoprotein particle (snRNP)

Genes assigned to this bin (1):
- lotjagi3g1v0183300
